One subsystem of EMBL GEMs Anditalea andensis LY1, a genome-scale metabolic model of Anditalea andensis LY1: 4 reactions and 3 genes.
The model file names no subsystems; reactions are grouped by the subsystem or pathway that their identifiers have in BiGG, VMH, KEGG or MetaCyc, so a group may be only a fragment of its pathway.

reaction | equation | compartment | EC | gene rule | PMID
DCMP deaminase | DCMP + H+ + H2O <=> DUMP + Ammonium | cytosol | 3.5.4.12 | WP_035073861.1 | -
ITP:cytidine 5'-phosphotransferase | Cytidine + ITP => CMP + H+ + IDP | cytosol | 2.7.1.48 | WP_035075324.1 | -
Pyruvate kinase(5) | H+ + IDP + Phosphoenolpyruvate => ITP + Pyruvate | cytosol | 2.7.1.40 | WP_035076837.1 | -
Uridine kinase (ITP:Uridine) | ITP + Uridine => H+ + IDP + UMP | cytosol | 2.7.1.48 | WP_035075324.1 | -

Genes: WP_035073861.1, WP_035075324.1, WP_035076837.1

Subsystem: Pyrimidine metabolism